Fatty acid reduction for biolumincescence in Streptomyces kaniharaensis

Class: Lipid metabolism. Proteins placed by automatic annotation (unreviewed entries).

Member: long-chain-fatty-acyl-CoA reductase (EC 1.2.1.50). Genes: F7Q99_26685 (A0A6N7L0Q6)
  a long-chain fatty aldehyde + NADP(+) + CoA = a long-chain fatty acyl-CoA + NADPH + H(+) [RHEA:15437]
